Pyruvate metabolism - Poecilia mexicana (shortfin molly)
KEGG pathway pmei00620
Organism: Poecilia mexicana (shortfin molly) (Eukaryotes > Animals > Fishes > other Teleostei)
Genes are placed on KEGG's reference pathway by orthology. The organism may not use every step.
Class: Metabolism > Carbohydrate metabolism

Pyruvate oxidation, pyruvate => acetyl-CoA (module M00307, complete in this genome):
(1) Pyruvate + Thiamin diphosphate => 2-(alpha-Hydroxyethyl)thiamine diphosphate. Pyruvate + Thiamin diphosphate <=> 2-(alpha-Hydroxyethyl)thiamine diphosphate + CO2 (R00014, EC 1.2.4.1). Catalysed by pyruvate dehydrogenase E1 component subunit alpha: pdha1a (106921894), 106928397; pyruvate dehydrogenase E1 component subunit beta: pdhb (106917364).
(2) 2-(alpha-Hydroxyethyl)thiamine diphosphate + Enzyme N6-(lipoyl)lysine <=> [Dihydrolipoyllysine-residue acetyltransferase] S-acetyldihydrolipoyllysine + Thiamin diphosphate (R03270, EC 1.2.4.1). Catalysed by pyruvate dehydrogenase E1 component subunit alpha: pdha1a, 106928397; pyruvate dehydrogenase E1 component subunit beta: pdhb.
(3) [Dihydrolipoyllysine-residue acetyltransferase] S-acetyldihydrolipoyllysine <=> Acetyl-CoA + Enzyme N6-(dihydrolipoyl)lysine. Acetyl-CoA + Enzyme N6-(dihydrolipoyl)lysine <=> CoA + [Dihydrolipoyllysine-residue acetyltransferase] S-acetyldihydrolipoyllysine (R02569, EC 2.3.1.12). Catalysed by pyruvate dehydrogenase E2 component (dihydrolipoyllysine-residue acetyltransferase): dlat (106921432).
- Alternative to steps 1-3: Pyruvate => Acetyl-CoA. Pyruvate + CoA + NAD+ <=> Acetyl-CoA + CO2 + NADH + H+ (R00209, EC 1.2.1.104). Catalysed by pyruvate dehydrogenase E1 component subunit alpha: pdha1a, 106928397; pyruvate dehydrogenase E1 component subunit beta: pdhb; dihydrolipoyl dehydrogenase: dld (106925586); pyruvate dehydrogenase E2 component (dihydrolipoyllysine-residue acetyltransferase): dlat.
(4) Enzyme N6-(dihydrolipoyl)lysine <=> Enzyme N6-(lipoyl)lysine. Enzyme N6-(dihydrolipoyl)lysine + NAD+ <=> Enzyme N6-(lipoyl)lysine + NADH + H+ (R07618, EC 1.8.1.4). Catalysed by dihydrolipoyl dehydrogenase: dld.

Further reactions:
- (S)-Malate <=> Pyruvate + CO2. (S)-Malate + NADP+ <=> Pyruvate + CO2 + NADPH + H+ (R00216, EC 1.1.1.40). Catalysed by malate dehydrogenase (oxaloacetate-decarboxylating)(NADP+): me1 (106903553), me3 (106925178).
- Oxaloacetate <=> (S)-Malate. (S)-Malate + NAD+ <=> Oxaloacetate + NADH + H+ (R00342, EC 1.1.1.37). Catalysed by malate dehydrogenase: mdh1ab (106913728), mdh1 (106927296); malate dehydrogenase: mdh2 (106908802), 106911840.
- Phosphoenolpyruvate => Pyruvate. ATP + Pyruvate <=> ADP + Phosphoenolpyruvate (R00200, EC 2.7.1.40). Catalysed by pyruvate kinase: pkmb (106908882), pklr (106922009), pkma (106922159).
- Acetyl phosphate => Acetate. Acetyl phosphate + H2O <=> Acetate + Orthophosphate (R00317, EC 3.6.1.7). Catalysed by acylphosphatase: 106916337, 106910035, acyp1 (106923547).
- Acetate <=> Acetyl adenylate. ATP + Acetate <=> Diphosphate + Acetyl adenylate (R00316, EC 6.2.1.1). Catalysed by acetyl-CoA synthetase: acss1 (106919670), acss2 (106910200), acss2l (106921606).
- Acetyl adenylate <=> Acetyl-CoA. Acetyl adenylate + CoA <=> AMP + Acetyl-CoA (R00236, EC 6.2.1.1). Catalysed by acetyl-CoA synthetase: acss1, acss2, acss2l.
- Acetyl-CoA => Acetoacetyl-CoA. 2 Acetyl-CoA <=> CoA + Acetoacetyl-CoA (R00238, EC 2.3.1.9). Catalysed by acetyl-CoA C-acetyltransferase: acat1 (106926301), acat2 (106920694).
- (S)-Malate <=> Pyruvate. (S)-Malate + NAD+ <=> Pyruvate + CO2 + NADH + H+ (R00214, EC 1.1.1.38). Catalysed by malate dehydrogenase (oxaloacetate-decarboxylating): me2 (106916952).
- Pyruvate => Oxaloacetate. ATP + Pyruvate + HCO3- <=> ADP + Orthophosphate + Oxaloacetate (R00344, EC 6.4.1.1). Catalysed by pyruvate carboxylase: pcxb (106925483).
- Acetyl-CoA => Malonyl-CoA. ATP + Acetyl-CoA + HCO3- <=> ADP + Orthophosphate + Malonyl-CoA (R00742, EC 6.4.1.2). Catalysed by acetyl-CoA carboxylase / biotin carboxylase 2: acacb (106918451); acetyl-CoA carboxylase / biotin carboxylase 1: acaca (106914850).
- (R)-Lactate => Pyruvate. (R)-Lactate + 2 Ferricytochrome c <=> Pyruvate + 2 Ferrocytochrome c + 2 H+ (R00197, EC 1.1.2.4). Catalysed by D-lactate dehydrogenase (cytochrome): ldhd (106932052).
- Phosphoenolpyruvate => Pyruvate. Nucleoside triphosphate + Pyruvate <=> NDP + Phosphoenolpyruvate (R02320, EC 2.7.1.40). Catalysed by pyruvate kinase: pkmb, pklr, pkma.
- Oxaloacetate <=> Phosphoenolpyruvate. GTP + Oxaloacetate <=> GDP + Phosphoenolpyruvate + CO2 (R00431, EC 4.1.1.32). Catalysed by phosphoenolpyruvate carboxykinase (GTP): pck2 (106909565), pck1 (106926981).
- Oxaloacetate <=> Phosphoenolpyruvate. ITP + Oxaloacetate <=> IDP + Phosphoenolpyruvate + CO2 (R00726, EC 4.1.1.32). Catalysed by phosphoenolpyruvate carboxykinase (GTP): pck2, pck1.
- (S)-Malate <=> Fumarate. (S)-Malate <=> Fumarate + H2O (R01082, EC 4.2.1.2). Catalysed by fumarate hydratase, class II: fh (106930488).
- (S)-Lactate <=> Pyruvate. (S)-Lactate + NAD+ <=> Pyruvate + NADH + H+ (R00703, EC 1.1.1.27). Catalysed by L-lactate dehydrogenase: ldha (106917341), ldhba (106910616), ldhbb (106929038).
- Ethanol <=> Acetaldehyde. Ethanol + NADP+ <=> Acetaldehyde + NADPH + H+ (R00746, EC 1.1.1.2). Catalysed by alcohol dehydrogenase (NADP+): akr1a1b (106909878), akr1a1a (106920921).
- Acetaldehyde <=> Acetate. Acetaldehyde + NAD+ + H2O <=> Acetate + NADH + H+ (R00710, EC 1.2.1.3). Catalysed by aldehyde dehydrogenase (NAD+): aldh3a2b (106907007), aldh3a1 (106910168), aldh16a1 (106933118); aldehyde dehydrogenase family 9 member A1: aldh9a1a.1 (106928206), aldh9a1b (106930841); aldehyde dehydrogenase family 7 member A1: aldh7a1 (106930000).
- Ethanol <=> Acetaldehyde. Ethanol + NAD+ <=> Acetaldehyde + NADH + H+ (R00754, EC 1.1.1.1). Catalysed by S-(hydroxymethyl)glutathione dehydrogenase / alcohol dehydrogenase: 106907857, 106907858, 106907859, 106924986, adh5 (106924987).
- (R)-S-Lactoylglutathione => (R)-Lactate. (R)-S-Lactoylglutathione + H2O <=> Glutathione + (R)-Lactate (R01736, EC 3.1.2.6). Catalysed by hydroxyacylglutathione hydrolase: 106914066.
- (R)-Lactaldehyde <=> Methylglyoxal. (R)-Lactaldehyde + NAD+ <=> Methylglyoxal + NADH + H+ (R02527, EC 1.1.1.79). Catalysed by glyoxylate/hydroxypyruvate reductase: grhpra (106920313), grhprb (106906459).
- (R)-S-Lactoylglutathione <=> Methylglyoxal. (R)-S-Lactoylglutathione <=> Glutathione + Methylglyoxal (R02530, EC 4.4.1.5). Catalysed by lactoylglutathione lyase: 106909125, glo1 (106904090).

Compounds on the reference map, across all species:
Pyruvate; Acetyl-CoA; Acetate; Oxaloacetate; Succinate; Formate; Thiamin diphosphate; Phosphoenolpyruvate; Malonyl-CoA; Acetaldehyde; Fumarate; (S)-Malate; (S)-Lactate; Acetyl phosphate; (R)-Lactate; Acetoacetyl-CoA; (S)-Lactaldehyde; Ethanol; Methylglyoxal; (R)-Lactaldehyde; (R)-2-Hydroxybutane-1,2,4-tricarboxylate; (R)-2-Ethylmalate; alpha-Isopropylmalate; Acetylenedicarboxylate; (R)-S-Lactoylglutathione; 2-Hydroxyethylenedicarboxylate; 2-(alpha-Hydroxyethyl)thiamine diphosphate; Acetyl adenylate; 2-Propylmalate; Enzyme N6-(lipoyl)lysine; Enzyme N6-(dihydrolipoyl)lysine; [Dihydrolipoyllysine-residue acetyltransferase] S-acetyldihydrolipoyllysine

Modules complete in this genome:
- Pyruvate oxidation, pyruvate => acetyl-CoA (M00307)

Related pathways:
- Glycolysis / Gluconeogenesis; Citrate cycle (TCA cycle); Fatty acid biosynthesis; Alanine, aspartate and glutamate metabolism; Glycine, serine and threonine metabolism; Valine, leucine and isoleucine biosynthesis; Glyoxylate and dicarboxylate metabolism; Propanoate metabolism; Butanoate metabolism; Nicotinate and nicotinamide metabolism
